Type VI secretion system in Paracidovorax avenae ATCC 19860

Genome GCF_000176855.2 (Betaproteobacteria); 17 of 25 orthologous groups present.

- TssA, Type VI secretion system cap component TssA/VasJ/EvfE, contains ImpA_N domain (COG3515): ACAV_RS07460 (WP_013593958.1, 349 aa)
- TssB, Type VI secretion system sheath component TssB/VipA/Hcp2 (COG3516): ACAV_RS07465 (WP_013593959.1, 182 aa)
- TssC, Type VI secretion system sheath component TssC/VipB (COG3517): ACAV_RS07470 (WP_013593960.1, 499 aa)
- TssD, Type VI secretion system tube protein TssD/Hcp (COG3157): ACAV_RS07410 (WP_013593948.1, 160 aa)
- TssE, Type VI secretion system baseplate component TssE (COG3518): ACAV_RS07480 (WP_013593962.1, 173 aa)
- TssF, Type VI secretion system baseplate component TssF/VasA (COG3519): ACAV_RS07485 (WP_013593963.1, 624 aa)
- TssG, Type VI secretion system baseplate component TssG (COG3520): ACAV_RS07490 (WP_013593964.1, 388 aa)
- TssI, Type VI secretion system spike component VgrG/TssI (COG3501): ACAV_RS01440 (WP_013592806.1, 918 aa), ACAV_RS03225 (WP_013593140.1, 783 aa), ACAV_RS09430 (WP_013594338.1, 848 aa), ACAV_RS11870 (WP_013594815.1, 839 aa), ACAV_RS15420 (WP_013595502.1, 756 aa), ACAV_RS16695 (WP_041828803.1, 774 aa), ACAV_RS18225 (WP_013596053.1, 756 aa), ACAV_RS18450 (WP_013596095.1, 776 aa)
- TssJ, Type VI secretion system outer membrane lipoprotein TssJ/VasD/EvfM/SciN (COG3521): ACAV_RS07435 (WP_225977264.1, 188 aa)
- TssK, Type VI secretion system baseplate component TssK/ImpJ/VasE (COG3522): ACAV_RS07440 (WP_013593954.1, 444 aa)
- TssL, Type VI secretion system membrane component TssL/VasF/DotU (COG3455): ACAV_RS07445 (WP_013593955.1, 450 aa)
- TssM, Type VI secretion system membrane component TssM/ImcF/VasK (COG3523): ACAV_RS07450 (WP_013593956.1, 1210 aa)
- Fha1, Type VI secretion system component, contains N-terminal FHA domain (COG3456): ACAV_RS07425 (WP_013593951.1, 785 aa)
- PAAR, Type VI secretion system tip component, contains N-terminal Pro-Ala-Ala-Arg (PAAR) domain (COG4104): ACAV_RS01435 (WP_013592805.1, 113 aa), ACAV_RS09440 (WP_013594340.1, 1584 aa), ACAV_RS11880 (WP_013594817.1, 1674 aa), ACAV_RS20120 (WP_013596420.1, 1691 aa)
- TagF, Type VI secretion system regulator TagF/ImpM/SciT (COG3913): ACAV_RS07455 (WP_041828636.1, 237 aa)
- TagJ, Type VI secretion system component TagJ/ImpE (COG4455): ACAV_RS07475 (WP_013593961.1, 262 aa)
- Tae4, Type VI secretion system amidase effector protein Tae4 (COG6044): ACAV_RS23920 (WP_013592562.1, 162 aa)
Not found in this genome: TssN (COG6047), TssO (COG6048), TagO (COG6040), Tai4 (COG6045), Tsi6 (COG6042), Tsi6 (COG6043), TsiV (COG6046), VasL (COG6041)
